# Protein modification > hydroxylation > prolyl hydroxylase

Organism: Aegilops tauschii
Source: MapMan bin assignment (PLAZA 5.0)

Genes assigned to this bin (9):
AET3Gv20280600, AET5Gv20924500, AET6Gv20990300, AET1Gv20332300, AET2Gv20620400, AET5Gv21044900, AET4Gv20686200, AET1Gv20441800, AET1Gv20726000

Identifier: 18.9.1
Parent bin: Protein modification > hydroxylation
